Steroid degradation - Pseudomonas tensinigenes
KEGG pathway ptz00984
Organism: Pseudomonas tensinigenes (Prokaryotes > Bacteria > other Gammaproteobacteria > Pseudomonas)
The steps and any description are KEGG's general ones. This genome's genes are matched to them by orthology.
Class: Metabolism > Xenobiotics biodegradation and metabolism

Reactions:
3-[(3aS,4S,5R,7aS)-5-Hydroxy-7a-methyl-1-oxooctahydro-1H-inden-4-yl]-3-oxopropanoyl-CoA => Acetyl-CoA + (3aS,4S,5R,7aS)-5-Hydroxy-7a-methyl-1-oxooctahydro-1H-indene-4-carboxyl-CoA. 3-[(3aS,4S,5R,7aS)-5-Hydroxy-7a-methyl-1-oxooctahydro-1H-inden-4-yl]-3-oxopropanoyl-CoA + CoA <=> (3aS,4S,5R,7aS)-5-Hydroxy-7a-methyl-1-oxooctahydro-1H-indene-4-carboxyl-CoA + Acetyl-CoA (R13479, EC 2.3.1.16). Catalysed by acetyl-CoA acyltransferase: fadA (HU718_020815), HU718_022035.
9-Carboxy-6-methyl-3,7-dioxononanoyl-CoA => Acetyl-CoA + 7-Carboxy-4-methyl-5-oxoheptanoyl-CoA. 9-Carboxy-6-methyl-3,7-dioxononanoyl-CoA + CoA <=> 7-Carboxy-4-methyl-5-oxoheptanoyl-CoA + Acetyl-CoA (R13483, EC 2.3.1.16). Catalysed by acetyl-CoA acyltransferase: fadA, HU718_022035.
(25R)-3-Oxocholest-4-en-26-oyl-CoA <=> (25S)-3-Oxocholest-4-en-26-oyl-CoA (R13462, EC 5.1.99.4). Catalysed by alpha-methylacyl-CoA racemase: HU718_022780.
3,24-Dioxocholest-4-en-26-oyl-CoA => Propanoyl-CoA + 3-Oxochol-4-en-24-oyl-CoA. 3,24-Dioxocholest-4-en-26-oyl-CoA + CoA <=> 3-Oxochol-4-en-24-oyl-CoA + Propanoyl-CoA (R13467, EC 2.3.1.16). Catalysed by acetyl-CoA acyltransferase: fadA, HU718_022035.
3,22-Dioxochol-4-en-24-oyl-CoA => Acetyl-CoA + 3-Oxopregnene-20-carboxyl-CoA. 3,22-Dioxochol-4-en-24-oyl-CoA + CoA <=> 3-Oxopregnene-20-carboxyl-CoA + Acetyl-CoA (R13471, EC 2.3.1.16). Catalysed by acetyl-CoA acyltransferase: fadA, HU718_022035.
